Organism: Oryza sativa Japonica Group
Source: MapMan bin assignment (MapMan store resource 541)

Genes assigned to this bin (5):
- LOC4330259 (mechanosensitive ion channel protein 5)
- LOC4330322 (mechanosensitive ion channel protein 1, mitochondrial)
- LOC4336655 (mechanosensitive ion channel protein 6)
- LOC4336755 (mechanosensitive ion channel protein 1, mitochondrial)
- LOC4340431 (mechanosensitive ion channel protein 10)

MapMan bin: Solute transport > channels > mechanosensitive ion channel (MSL)
Identifier: 24.3.5
Parent bin: Solute transport > channels
